Glycine biosynthesis in Thauera aminoaromatica

Class: Amino-acid biosynthesis. Proteins placed by automatic annotation (unreviewed entries).

Sub-pathway: glycine from L-serine
Step 1 of 1: glycine hydroxymethyltransferase (EC 2.1.2.1). Genes: glyA (Tmz1t_0981, C4ZNA0), glyA (Tmz1t_1551, C4ZPB3)
  (6R)-5,10-methylene-5,6,7,8-tetrahydrofolate + glycine + H2O = (6S)-5,6,7,8-tetrahydrofolate + L-serine [RHEA:15481]
